Regulon: Jcr4S11783.10 targets
Species: Jatropha curcas
Database: PlantRegMap
Method: promoter scan with the factor's binding motif, no further support

Genes with the motif in their promoter (976):
Jcr4S00003.220, Jcr4S00005.10, Jcr4S00005.270, Jcr4S00009.90, Jcr4S00013.10, Jcr4S00021.110, Jcr4S00024.70, Jcr4S00025.230, Jcr4S00025.270, Jcr4S00031.160, Jcr4S00033.240, Jcr4S00036.90, Jcr4S00040.80, Jcr4S00049.310, Jcr4S00052.40, Jcr4S00057.180, Jcr4S00057.310, Jcr4S00058.70, Jcr4S00061.100, Jcr4S00063.100, Jcr4S00063.190, Jcr4S00063.210, Jcr4S00070.80, Jcr4S00071.30, Jcr4S00075.150,
Jcr4S00075.160, Jcr4S00083.110, Jcr4S00084.20, Jcr4S00087.50, Jcr4S00090.110, Jcr4S00094.110, Jcr4S00097.30, Jcr4S00098.120, Jcr4S00103.70, Jcr4S00105.130, Jcr4S00105.90, Jcr4S00110.20, Jcr4S00110.30, Jcr4S00111.50, Jcr4S00112.120, Jcr4S00113.170, Jcr4S00114.20, Jcr4S00115.60, Jcr4S00117.190, Jcr4S00117.80, Jcr4S00122.180, Jcr4S00123.30, Jcr4S00125.30, Jcr4S00126.200, Jcr4S00128.30,
Jcr4S00131.160, Jcr4S00133.20, Jcr4S00135.120, Jcr4S00138.10, Jcr4S00154.10, Jcr4S00159.20, Jcr4S00161.130, Jcr4S00164.10, Jcr4S00164.20, Jcr4S00166.40, Jcr4S00168.170, Jcr4S00170.120, Jcr4S00172.100, Jcr4S00172.130, Jcr4S00172.170, Jcr4S00173.60, Jcr4S00174.20, Jcr4S00175.90, Jcr4S00180.20, Jcr4S00184.140, Jcr4S00191.50, Jcr4S00201.10, Jcr4S00202.20, Jcr4S00205.130, Jcr4S00205.180,
Jcr4S00210.50, Jcr4S00212.20, Jcr4S00216.30, Jcr4S00219.20, Jcr4S00224.50, Jcr4S00225.30, Jcr4S00226.120, Jcr4S00238.80, Jcr4S00241.100, Jcr4S00241.90, Jcr4S00242.80, Jcr4S00243.10, Jcr4S00253.100, Jcr4S00256.130, Jcr4S00259.110, Jcr4S00261.60, Jcr4S00262.20, Jcr4S00262.60, Jcr4S00273.50, Jcr4S00277.20, Jcr4S00277.30, Jcr4S00283.70, Jcr4S00284.90, Jcr4S00293.90, Jcr4S00303.20,
Jcr4S00303.30, Jcr4S00306.30, Jcr4S00309.10, Jcr4S00313.110, Jcr4S00316.30, Jcr4S00318.10, Jcr4S00319.30, Jcr4S00321.20, Jcr4S00321.30, Jcr4S00329.50, Jcr4S00337.30, Jcr4S00338.30, Jcr4S00343.110, Jcr4S00343.30, Jcr4S00355.10, Jcr4S00355.40, Jcr4S00359.70, Jcr4S00361.130, Jcr4S00370.20, Jcr4S00374.30, Jcr4S00379.140, Jcr4S00380.10, Jcr4S00387.150, Jcr4S00387.160, Jcr4S00389.10,
Jcr4S00401.60, Jcr4S00416.120, Jcr4S00416.20, Jcr4S00419.10, Jcr4S00423.20, Jcr4S00441.80, Jcr4S00441.90, Jcr4S00445.40, Jcr4S00450.20, Jcr4S00452.30, Jcr4S00452.60, Jcr4S00459.10, Jcr4S00461.50, Jcr4S00461.60, Jcr4S00472.70, Jcr4S00473.10, Jcr4S00482.30, Jcr4S00492.20, Jcr4S00496.30, Jcr4S00502.60, Jcr4S00511.40, Jcr4S00511.50, Jcr4S00524.120, Jcr4S00535.70, Jcr4S00552.60,
Jcr4S00554.30, Jcr4S00554.40, Jcr4S00555.60, Jcr4S00559.30, Jcr4S00562.30, Jcr4S00562.70, Jcr4S00565.20, Jcr4S00566.80, Jcr4S00572.70, Jcr4S00574.110, Jcr4S00579.30, Jcr4S00585.40, Jcr4S00586.80, Jcr4S00600.120, Jcr4S00609.50, Jcr4S00610.10, Jcr4S00618.40, Jcr4S00628.80, Jcr4S00647.190, Jcr4S00656.10, Jcr4S00661.110, Jcr4S00661.120, Jcr4S00664.120, Jcr4S00664.130, Jcr4S00665.150,
Jcr4S00672.100, Jcr4S00673.10, Jcr4S00674.100, Jcr4S00678.20, Jcr4S00688.50, Jcr4S00691.60, Jcr4S00700.130, Jcr4S00701.40, Jcr4S00705.10, Jcr4S00705.20, Jcr4S00708.60, Jcr4S00711.60, Jcr4S00721.110, Jcr4S00722.40, Jcr4S00731.30, Jcr4S00733.80, Jcr4S00736.110, Jcr4S00738.10, Jcr4S00746.10, Jcr4S00769.80, Jcr4S00784.20, Jcr4S00785.110, Jcr4S00786.40, Jcr4S00791.30, Jcr4S00809.60,
Jcr4S00811.120, Jcr4S00812.20, Jcr4S00818.170, Jcr4S00818.30, Jcr4S00822.20, Jcr4S00823.20, Jcr4S00824.20, Jcr4S00842.80, Jcr4S00845.110, Jcr4S00848.20, Jcr4S00863.70, Jcr4S00866.20, Jcr4S00869.30, Jcr4S00872.20, Jcr4S00874.10, Jcr4S00877.40, Jcr4S00880.30, Jcr4S00882.40, Jcr4S00890.30, Jcr4S00892.20, Jcr4S00893.60, Jcr4S00903.20, Jcr4S00910.60, Jcr4S00910.80, Jcr4S00916.30,
Jcr4S00925.50, Jcr4S00937.60, Jcr4S00948.20, Jcr4S00957.20, Jcr4S00967.90, Jcr4S00971.100, Jcr4S00987.40, Jcr4S00992.60, Jcr4S01012.10, Jcr4S01034.10, Jcr4S01040.10, Jcr4S01041.50, Jcr4S01058.10, Jcr4S01065.60, Jcr4S01067.30, Jcr4S01070.40, Jcr4S01077.30, Jcr4S01079.10, Jcr4S01092.60, Jcr4S01114.30, Jcr4S01138.10, Jcr4S01149.30, Jcr4S01159.70, Jcr4S01160.10, Jcr4S01162.30,
Jcr4S01163.110, Jcr4S01168.60, Jcr4S01170.40, Jcr4S01175.70, Jcr4S01179.20, Jcr4S01179.50, Jcr4S01195.30, Jcr4S01200.30, Jcr4S01214.80, Jcr4S01215.10, Jcr4S01251.60, Jcr4S01252.40, Jcr4S01258.30, Jcr4S01261.20, Jcr4S01269.20, Jcr4S01272.20, Jcr4S01279.30, Jcr4S01281.50, Jcr4S01281.60, Jcr4S01285.150, Jcr4S01286.100, Jcr4S01302.20, Jcr4S01309.60, Jcr4S01311.10, Jcr4S01317.30,
Jcr4S01344.60, Jcr4S01347.10, Jcr4S01347.40, Jcr4S01353.20, Jcr4S01353.40, Jcr4S01353.50, Jcr4S01358.10, Jcr4S01363.70, Jcr4S01398.70, Jcr4S01416.40, Jcr4S01417.20, Jcr4S01432.20, Jcr4S01438.10, Jcr4S01448.30, Jcr4S01450.40, Jcr4S01493.10, Jcr4S01508.30, Jcr4S01512.70, Jcr4S01546.60, Jcr4S01552.100, Jcr4S01552.40, Jcr4S01554.30, Jcr4S01554.50, Jcr4S01614.80, Jcr4S01615.40,
Jcr4S01616.50, Jcr4S01626.20, Jcr4S01645.20, Jcr4S01650.30, Jcr4S01653.50, Jcr4S01697.80, Jcr4S01701.40, Jcr4S01701.50, Jcr4S01703.20, Jcr4S01713.20, Jcr4S01715.20, Jcr4S01728.30, Jcr4S01740.40, Jcr4S01769.30, Jcr4S01770.70, Jcr4S01780.50, Jcr4S01782.60, Jcr4S01782.70, Jcr4S01791.10, Jcr4S01801.10, Jcr4S01827.10, Jcr4S01863.10, Jcr4S01893.10, Jcr4S01905.30, Jcr4S01927.10,
Jcr4S01972.10, Jcr4S01986.20, Jcr4S01989.40, Jcr4S01994.10, Jcr4S02001.20, Jcr4S02021.20, Jcr4S02023.10, Jcr4S02039.90, Jcr4S02051.30, Jcr4S02084.40, Jcr4S02092.50, Jcr4S02106.10, Jcr4S02111.10, Jcr4S02116.10, Jcr4S02124.40, Jcr4S02130.10, Jcr4S02141.40, Jcr4S02162.10, Jcr4S02165.70, Jcr4S02192.10, Jcr4S02215.10, Jcr4S02216.70, Jcr4S02244.30, Jcr4S02245.40, Jcr4S02257.30,
Jcr4S02283.30, Jcr4S02287.10, Jcr4S02292.10, Jcr4S02294.40, Jcr4S02300.30, Jcr4S02312.80, Jcr4S02320.30, Jcr4S02332.10, Jcr4S02339.50, Jcr4S02357.50, Jcr4S02359.10, Jcr4S02362.20, Jcr4S02370.20, Jcr4S02371.30, Jcr4S02386.20, Jcr4S02399.20, Jcr4S02431.10, Jcr4S02434.20, Jcr4S02435.50, Jcr4S02467.40, Jcr4S02475.10, Jcr4S02479.20, Jcr4S02505.20, Jcr4S02524.20, Jcr4S02527.20,
Jcr4S02534.20, Jcr4S02545.70, Jcr4S02549.10, Jcr4S02566.30, Jcr4S02586.50, Jcr4S02587.10, Jcr4S02597.40, Jcr4S02613.10, Jcr4S02613.20, Jcr4S02617.10, Jcr4S02669.20, Jcr4S02706.50, Jcr4S02712.50, Jcr4S02722.10, Jcr4S02739.30, Jcr4S02761.20, Jcr4S02769.20, Jcr4S02781.30, Jcr4S02786.50, Jcr4S02807.20, Jcr4S02808.10, Jcr4S02816.10, Jcr4S02833.30, Jcr4S02843.170, Jcr4S02865.10,
Jcr4S02870.20, Jcr4S02875.10, Jcr4S02886.10, Jcr4S02891.10, Jcr4S02894.20, Jcr4S02899.40, Jcr4S02907.40, Jcr4S02918.30, Jcr4S02923.10, Jcr4S02923.20, Jcr4S02929.10, Jcr4S02982.20, Jcr4S02998.40, Jcr4S03003.10, Jcr4S03043.70, Jcr4S03075.10, Jcr4S03083.10, Jcr4S03095.20, Jcr4S03105.20, Jcr4S03118.10, Jcr4S03127.30, Jcr4S03129.20, Jcr4S03130.20, Jcr4S03145.20, Jcr4S03147.30,
Jcr4S03153.50, Jcr4S03178.20, Jcr4S03185.20, Jcr4S03199.40, Jcr4S03206.10, Jcr4S03233.10, Jcr4S03247.30, Jcr4S03266.10, Jcr4S03274.20, Jcr4S03289.20, Jcr4S03307.50, Jcr4S03311.40, Jcr4S03320.10, Jcr4S03324.10, Jcr4S03345.20, Jcr4S03346.10, Jcr4S03351.20, Jcr4S03356.10, Jcr4S03358.60, Jcr4S03361.10, Jcr4S03363.70, Jcr4S03381.20, Jcr4S03412.20, Jcr4S03470.30, Jcr4S03476.40,
Jcr4S03509.30, Jcr4S03517.20, Jcr4S03525.20, Jcr4S03544.40, Jcr4S03553.20, Jcr4S03595.70, Jcr4S03598.10, Jcr4S03613.30, Jcr4S03648.10, Jcr4S03656.10, Jcr4S03659.60, Jcr4S03661.30, Jcr4S03665.30, Jcr4S03668.40, Jcr4S03684.10, Jcr4S03698.10, Jcr4S03698.40, Jcr4S03700.10, Jcr4S03705.20, Jcr4S03719.40, Jcr4S03723.10, Jcr4S03749.20, Jcr4S03760.10, Jcr4S03762.10, Jcr4S03771.40,
Jcr4S03796.40, Jcr4S03832.10, Jcr4S03865.10, Jcr4S03926.10, Jcr4S03927.30, Jcr4S03952.20, Jcr4S03957.30, Jcr4S03957.40, Jcr4S03971.20, Jcr4S04003.30, Jcr4S04009.30, Jcr4S04028.20, Jcr4S04089.10, Jcr4S04097.10, Jcr4S04115.70, Jcr4S04139.40, Jcr4S04233.20, Jcr4S04263.90, Jcr4S04269.20, Jcr4S04275.10, Jcr4S04285.80, Jcr4S04286.10, Jcr4S04344.20, Jcr4S04345.10, Jcr4S04389.10,
Jcr4S04408.20, Jcr4S04410.10, Jcr4S04426.20, Jcr4S04443.10, Jcr4S04446.20, Jcr4S04460.30, Jcr4S04487.30, Jcr4S04506.70, Jcr4S04531.30, Jcr4S04544.10, Jcr4S04545.30, Jcr4S04551.10, Jcr4S04563.30, Jcr4S04564.10, Jcr4S04571.10, Jcr4S04586.20, Jcr4S04590.10, Jcr4S04670.40, Jcr4S04687.20, Jcr4S04687.30, Jcr4S04697.30, Jcr4S04769.10, Jcr4S04795.20, Jcr4S04797.40, Jcr4S04812.30,
Jcr4S04818.80, Jcr4S04835.10, Jcr4S04840.10, Jcr4S04851.40, Jcr4S04866.20, Jcr4S04897.20, Jcr4S04909.10, Jcr4S04915.20, Jcr4S04923.10, Jcr4S04936.10, Jcr4S04964.40, Jcr4S05042.30, Jcr4S05049.20, Jcr4S05073.10, Jcr4S05081.10, Jcr4S05115.10, Jcr4S05186.30, Jcr4S05188.50, Jcr4S05206.20, Jcr4S05208.10, Jcr4S05219.20, Jcr4S05297.30, Jcr4S05302.30, Jcr4S05314.20, Jcr4S05379.30,
Jcr4S05415.10, Jcr4S05421.10, Jcr4S05439.30, Jcr4S05446.20, Jcr4S05464.30, Jcr4S05490.20, Jcr4S05523.30, Jcr4S05584.90, Jcr4S05589.40, Jcr4S05604.30, Jcr4S05613.10, Jcr4S05666.10, Jcr4S05683.10, Jcr4S05688.10, Jcr4S05695.10, Jcr4S05896.10, Jcr4S05899.10, Jcr4S05947.20, Jcr4S06172.20, Jcr4S06173.20, Jcr4S06212.20, Jcr4S06278.20, Jcr4S06283.10, Jcr4S06307.10, Jcr4S06308.30,
Jcr4S06311.90, Jcr4S06318.20, Jcr4S06372.30, Jcr4S06385.20, Jcr4S06393.60, Jcr4S06433.30, Jcr4S06467.10, Jcr4S06479.20, Jcr4S06486.30, Jcr4S06498.20, Jcr4S06503.20, Jcr4S06545.30, Jcr4S06553.20, Jcr4S06566.10, Jcr4S06663.10, Jcr4S06751.20, Jcr4S06824.40, Jcr4S06898.30, Jcr4S06898.90, Jcr4S06909.10, Jcr4S06936.40, Jcr4S06976.40, Jcr4S06993.20, Jcr4S06993.30, Jcr4S06995.20,
Jcr4S07001.10, Jcr4S07033.20, Jcr4S07087.10, Jcr4S07132.10, Jcr4S07134.40, Jcr4S07166.40, Jcr4S07170.20, Jcr4S07200.20, Jcr4S07204.20, Jcr4S07206.20, Jcr4S07209.20, Jcr4S07209.30, Jcr4S07220.10, Jcr4S07270.10, Jcr4S07286.10, Jcr4S07286.20, Jcr4S07331.50, Jcr4S07385.20, Jcr4S07403.20, Jcr4S07413.10, Jcr4S07418.20, Jcr4S07483.40, Jcr4S07486.20, Jcr4S07505.10, Jcr4S07565.10,
Jcr4S07580.20, Jcr4S07598.60, Jcr4S07726.40, Jcr4S07787.40, Jcr4S07796.10, Jcr4S07833.30, Jcr4S07883.20, Jcr4S07907.10, Jcr4S07927.10, Jcr4S07933.10, Jcr4S07945.20, Jcr4S07950.10, Jcr4S08007.10, Jcr4S08014.10, Jcr4S08080.30, Jcr4S08091.20, Jcr4S08103.10, Jcr4S08172.10, Jcr4S08198.20, Jcr4S08295.20, Jcr4S08416.30, Jcr4S08433.30, Jcr4S08435.60, Jcr4S08437.20, Jcr4S08445.10,
Jcr4S08463.10, Jcr4S08470.20, Jcr4S08473.20, Jcr4S08535.40, Jcr4S08589.10, Jcr4S08600.10, Jcr4S08603.10, Jcr4S08624.10, Jcr4S08646.10, Jcr4S08918.20, Jcr4S08975.10, Jcr4S09001.20, Jcr4S09085.20, Jcr4S09123.10, Jcr4S09130.10, Jcr4S09158.20, Jcr4S09172.10, Jcr4S09217.20, Jcr4S09286.30, Jcr4S09350.30, Jcr4S09380.10, Jcr4S09392.20, Jcr4S09414.30, Jcr4S09418.10, Jcr4S09422.20,
Jcr4S09438.20, Jcr4S09448.30, Jcr4S09469.20, Jcr4S09520.10, Jcr4S09544.20, Jcr4S09549.10, Jcr4S09573.20, Jcr4S09603.10, Jcr4S09607.30, Jcr4S09607.40, Jcr4S09687.20, Jcr4S09722.10, Jcr4S09781.10, Jcr4S09823.10, Jcr4S09894.10, Jcr4S09923.20, Jcr4S10006.10, Jcr4S10013.10, Jcr4S10038.10, Jcr4S10061.10, Jcr4S10112.30, Jcr4S10268.20, Jcr4S10314.10, Jcr4S10329.10, Jcr4S10357.10,
Jcr4S10374.30, Jcr4S10426.20, Jcr4S10428.20, Jcr4S10481.10, Jcr4S10673.20, Jcr4S10709.10, Jcr4S10761.10, Jcr4S10773.10, Jcr4S10787.10, Jcr4S10787.20, Jcr4S10836.10, Jcr4S10836.20, Jcr4S10837.20, Jcr4S10839.40, Jcr4S10932.20, Jcr4S11005.20, Jcr4S11075.10, Jcr4S11092.30, Jcr4S11179.10, Jcr4S11186.10, Jcr4S11209.20, Jcr4S11231.10, Jcr4S11273.20, Jcr4S11435.10, Jcr4S11435.20,
Jcr4S11444.10, Jcr4S11474.10, Jcr4S11495.10, Jcr4S11509.30, Jcr4S11523.30, Jcr4S11549.20, Jcr4S11633.10, Jcr4S11683.10, Jcr4S11722.20, Jcr4S11897.10, Jcr4S11914.10, Jcr4S11992.20, Jcr4S11998.10, Jcr4S12014.20, Jcr4S12196.10, Jcr4S12284.50, Jcr4S12299.10, Jcr4S12386.10, Jcr4S12402.30, Jcr4S12520.30, Jcr4S12546.20, Jcr4S12556.10, Jcr4S12633.20, Jcr4S12685.10, Jcr4S12926.10,
Jcr4S12962.10, Jcr4S12997.10, Jcr4S13039.10, Jcr4S13067.10, Jcr4S13076.10, Jcr4S13205.10, Jcr4S13285.20, Jcr4S13301.10, Jcr4S13585.10, Jcr4S13688.20, Jcr4S13744.10, Jcr4S13756.20, Jcr4S13805.10, Jcr4S13824.30, Jcr4S14005.10, Jcr4S14095.10, Jcr4S14116.10, Jcr4S14188.10, Jcr4S14191.10, Jcr4S14397.10, Jcr4S14596.10, Jcr4S14598.10, Jcr4S14641.10, Jcr4S14822.10, Jcr4S14831.20,
Jcr4S14856.20, Jcr4S15102.10, Jcr4S15116.10, Jcr4S15302.20, Jcr4S15667.20, Jcr4S15700.10, Jcr4S15874.10, Jcr4S15882.20, Jcr4S15943.20, Jcr4S16040.40, Jcr4S16046.10, Jcr4S16226.10, Jcr4S16251.20, Jcr4S16269.20, Jcr4S16323.10, Jcr4S16379.10, Jcr4S16440.10, Jcr4S16442.10, Jcr4S16483.10, Jcr4S16486.20, Jcr4S16499.10, Jcr4S16740.10, Jcr4S16785.10, Jcr4S16812.10, Jcr4S16828.10,
Jcr4S16855.10, Jcr4S16879.30, Jcr4S16963.10, Jcr4S17028.10, Jcr4S17054.10, Jcr4S17109.10, Jcr4S17281.20, Jcr4S17398.20, Jcr4S17436.10, Jcr4S17541.10, Jcr4S17587.20, Jcr4S17691.20, Jcr4S17740.20, Jcr4S17767.10, Jcr4S18414.10, Jcr4S18602.10, Jcr4S18756.10, Jcr4S18756.20, Jcr4S18766.10, Jcr4S18792.20, Jcr4S18910.10, Jcr4S18961.10, Jcr4S18964.20, Jcr4S19003.10, Jcr4S19005.10,
Jcr4S19051.20, Jcr4S19248.20, Jcr4S19319.10, Jcr4S19379.20, Jcr4S19448.20, Jcr4S19459.20, Jcr4S19519.20, Jcr4S19594.10, Jcr4S19667.10, Jcr4S19789.20, Jcr4S20036.40, Jcr4S20050.20, Jcr4S20057.10, Jcr4S20287.10, Jcr4S20307.20, Jcr4S20335.10, Jcr4S20427.10, Jcr4S20495.10, Jcr4S20523.10, Jcr4S20554.10, Jcr4S20556.20, Jcr4S20559.10, Jcr4S20572.30, Jcr4S20604.20, Jcr4S20634.10,
Jcr4S20745.10, Jcr4S20760.20, Jcr4S21064.20, Jcr4S21091.10, Jcr4S21305.10, Jcr4S21363.20, Jcr4S21401.10, Jcr4S21519.10, Jcr4S21522.10, Jcr4S21549.10, Jcr4S22110.10, Jcr4S22169.10, Jcr4S22481.10, Jcr4S22492.20, Jcr4S22603.10, Jcr4S22652.10, Jcr4S22896.10, Jcr4S22963.20, Jcr4S23241.10, Jcr4S23560.10, Jcr4S23794.10, Jcr4S24250.10, Jcr4S24311.10, Jcr4S24819.10, Jcr4S24960.10,
Jcr4S25086.10, Jcr4S25105.10, Jcr4S25299.10, Jcr4S25516.20, Jcr4S25654.10, Jcr4S25654.20, Jcr4S25727.20, Jcr4S25759.40, Jcr4S25883.10, Jcr4S26026.20, Jcr4S26041.10, Jcr4S26090.10, Jcr4S26143.10, Jcr4S26180.10, Jcr4S26592.20, Jcr4S26662.20, Jcr4S26729.10, Jcr4S26809.30, Jcr4S26827.20, Jcr4S26851.20, Jcr4S27062.30, Jcr4S27168.10, Jcr4S27172.10, Jcr4S27183.10, Jcr4S27185.10,
Jcr4S27188.10, Jcr4S27421.10, Jcr4S27537.10, Jcr4S27550.10, Jcr4S27726.10, Jcr4S27754.10, Jcr4S27924.10, Jcr4S28268.10, Jcr4S28283.20, Jcr4S28382.10, Jcr4S28521.10, Jcr4S28578.10, Jcr4S28590.10, Jcr4S28593.10, Jcr4S28625.10, Jcr4S28633.10, Jcr4S28641.10, Jcr4U28949.20, Jcr4U28980.20, Jcr4U29034.30, Jcr4U29042.10, Jcr4U29176.10, Jcr4U29432.10, Jcr4U29439.10, Jcr4U29447.20,
Jcr4U29503.10, Jcr4U29821.20, Jcr4U29854.10, Jcr4U29862.10, Jcr4U29918.10, Jcr4U30135.10, Jcr4U30445.10, Jcr4U30491.10, Jcr4U30503.10, Jcr4U30516.10, Jcr4U30594.10, Jcr4U30740.10, Jcr4U30834.20, Jcr4U30835.10, Jcr4U30835.20, Jcr4U30847.10, Jcr4U30925.10, Jcr4U30945.20, Jcr4U30985.20, Jcr4U30997.20, Jcr4U31021.50, Jcr4U31032.10, Jcr4U31036.20, Jcr4U31065.20, Jcr4U31148.10,
Jcr4U31246.20, Jcr4U31309.10, Jcr4U31394.20, Jcr4U31485.10, Jcr4U31573.10, Jcr4U31799.10, Jcr4U32162.10, Jcr4U32197.10, Jcr4U32280.10, Jcr4U32312.10, Jcr4U32719.20, Jcr4U33121.10, Jcr4U33575.10, Jcr4U34348.10, Jcr4U34848.10, Jcr4U35134.10, Jcr4U35134.20, Jcr4U35596.10, Jcr4U35816.10, Jcr4U36174.10, Jcr4U36889.10, Jcr4U37022.10, Jcr4U37217.10, Jcr4U37299.10, Jcr4U38678.10,
Jcr4U39146.10
